Solute transport > primary active transport > V-type ATPase complex > membrane V0 subcomplex
Brassica rapa, MapMan bin assignment (PLAZA 5.0)

Identifier: 24.1.1.1
Parent bin: Solute transport > primary active transport > V-type ATPase complex
Child terms with annotated genes: Solute transport > primary active transport > V-type ATPase complex > membrane V0 subcomplex > subunit a (7); Solute transport > primary active transport > V-type ATPase complex > membrane V0 subcomplex > subunit c (12); Solute transport > primary active transport > V-type ATPase complex > membrane V0 subcomplex > subunit d (3); Solute transport > primary active transport > V-type ATPase complex > membrane V0 subcomplex > subunit e (5)

Solute transport > primary active transport > V-type ATPase complex > membrane V0 subcomplex > subunit a (7):
- BraA01t00026Z
- BraA03t11848Z
- BraA04t17253Z
- BraA04t17727Z
- BraA07t29614Z
- BraA08t34338Z
- BraA09t41214Z

Solute transport > primary active transport > V-type ATPase complex > membrane V0 subcomplex > subunit c (12):
BraA01t00554Z, BraA03t13717Z, BraA03t15183Z, BraA03t15192Z, BraA03t15387Z, BraA05t20569Z, BraA06t27751Z, BraA07t29340Z, BraA08t33627Z, BraA08t33768Z, BraA08t34319Z, BraA08t34351Z

Solute transport > primary active transport > V-type ATPase complex > membrane V0 subcomplex > subunit d (3):
BraA06t26958Z, BraA09t36012Z, BraA02t08600Z

Solute transport > primary active transport > V-type ATPase complex > membrane V0 subcomplex > subunit e (5):
- BraA01t01753Z
- BraA02t06040Z
- BraA03t10716Z
- BraA03t14757Z
- BraA08t34028Z
